Path2Models BMID000000140908: Benzoate degradation
Organism: Vibrio sp. EJY3
30 reactions and 61 genes.
The model assigns no subsystems; reactions are grouped by the KEGG pathway of their KEGG reaction, so a group may be only a fragment of its pathway. Arrows are two-way because the pipeline did not curate directions.

1. (S)-3-Hydroxybutanoyl-CoA hydro-lyase, EC 4.2.1.-, 4.2.1.116, 4.2.1.17, 4.2.1.55
   H2O + crotonoyl-CoA(4-) ⇌ (S)-3-hydroxybutanoyl-CoA(4-)  (intracellular)
   Genes: VEJY3_00140 or VEJY3_11375 or MetaCyc_GJV8_3778_MONOMER or MetaCyc_GJV8_3779_MONOMER or MetaCyc_GJV8_4188_MONOMER or MetaCyc_GJV8_4189_MONOMER

2. (S)-3-Hydroxybutanoyl-CoA:NADP+ oxidoreductase, EC 1.1.1.157, 1.1.1.35
   H(+) + acetoacetyl-CoA(4-) + NADPH ⇌ (S)-3-hydroxybutanoyl-CoA(4-) + NADP(+)  (intracellular)
   Genes: VEJY3_00140 or VEJY3_11375

3. 4-hydroxybenzoate,NADPH:oxygen oxidoreductase (3-hydroxylating), EC 1.14.13.2, 1.14.13.33
   H2O + 3,4-dihydroxybenzoate + NADP(+) ⇌ H(+) + 4-hydroxybenzoate + dioxygen + NADPH  (intracellular)
   Genes: VEJY3_18136 or MetaCyc_GJV8_3693_MONOMER

4. 4-hydroxybenzoate,NADH:oxygen oxidoreductase (3-hydroxylating), EC 1.14.13.33
   H2O + 3,4-dihydroxybenzoate + NAD(+) ⇌ H(+) + NADH(2-) + 4-hydroxybenzoate + dioxygen  (intracellular)
   Genes: VEJY3_18136

5. benzene,NADH:oxygene 1,2-oxidoreductase, EC 1.14.12.3
   H(+) + NADH(2-) + benzene + dioxygen ⇌ cis-1,2-dihydrobenzene-1,2-diol + NAD(+)  (intracellular)
   Genes: VEJY3_06590 or VEJY3_06600

6. (1R,6S)-1,6-dihydroxycyclohexa-2,4-diene-1-carboxylate:NAD+ oxidoreductase (decarboxylating), EC 1.3.1.25
   NADH(2-) + CO(2) + catechol ⇌ (1R,6S)-1,6-dihydroxycyclohexa-2,4-diene-1-carboxylate + NAD(+)  (intracellular)
   Genes: VEJY3_17926 or MetaCyc_GJV8_3651_MONOMER

7. R05621, EC 1.14.12.10
   H(+) + NADH(2-) + benzoate + dioxygen ⇌ (1R,6S)-1,6-dihydroxycyclohexa-2,4-diene-1-carboxylate + NAD(+)  (intracellular)
   Genes: VEJY3_17911 or VEJY3_17916 or VEJY3_17921 or MetaCyc_GJV8_3648_MONOMER or MetaCyc_GJV8_3649_MONOMER

8. R05622, EC 1.14.12.10
   H(+) + benzoate + dioxygen + NADPH ⇌ (1R,6S)-1,6-dihydroxycyclohexa-2,4-diene-1-carboxylate + NADP(+)  (intracellular)
   Genes: VEJY3_17911 or VEJY3_17916 or VEJY3_17921

9. 4-carboxy-2-hydroxymuconate semialdehyde hemiacetal:NADP+ 2-oxidoreductase, EC 1.1.1.312, 1.2.1.45
   H(+) + 2-oxo-2H-pyran-4,6-dicarboxylate + NADPH ⇌ 4-carboxy-2-hydroxymuconate semialdehyde hemiacetal + NADP(+)  (intracellular)
   Genes: MetaCyc_GJV8_3674_MONOMER

10. 2-Hydroxy-2-hydropyrone-4,6-dicarboxylate lyase (decyclizing), EC 5.5.1.1
   4-carboxy-2-hydroxymuconate semialdehyde hemiacetal ⇌ 4-Carboxy-2-hydroxymuconate semialdehyde  (intracellular)

11. Protocatechuate:oxygen 4,5-oxidoreductase (decyclizing), EC 1.13.11.8
   H(+) + 4-Carboxy-2-hydroxymuconate semialdehyde ⇌ 3,4-dihydroxybenzoate + dioxygen  (intracellular)
   Genes: VEJY3_18111 or VEJY3_18116 or MetaCyc_GJV8_3688_MONOMER or MetaCyc_GJV8_3689_MONOMER

12. Protocatechuate:oxygen 3,4-oxidoreductase (decyclizing), EC 1.13.11.3
   2 H(+) + 3-carboxy-cis,cis-muconate(3-) ⇌ 3,4-dihydroxybenzoate + dioxygen  (intracellular)
   Genes: VEJY3_20421 or MetaCyc_GJV8_4153_MONOMER

13. Catechol:oxygen 1,2-oxidoreductase(decyclizing), EC 1.13.11.1
   2 H(+) + cis,cis-muconate ⇌ catechol + dioxygen  (intracellular)
   Genes: VEJY3_17906 or MetaCyc_GJV8_3647_MONOMER

14. acetaldehyde:NAD+ oxidoreductase (CoA-acetylating), EC 1.2.1.10
   H(+) + NADH(2-) + acetyl-CoA(4-) ⇌ CoA + acetaldehyde + NAD(+)  (intracellular)
   Genes: VEJY3_06800 or VEJY3_11000 or MetaCyc_GJV8_3776_MONOMER or MetaCyc_GJV8_4704_MONOMER or MetaCyc_GJV8_1009_MONOMER or MetaCyc_GJV8_1402_MONOMER or MetaCyc_GJV8_1699_MONOMER or MetaCyc_GJV8_1730_MONOMER or MetaCyc_GJV8_1899_MONOMER

15. 4-hydroxy-2-oxopentanoate pyruvate-lyase (acetaldehyde-forming), EC 4.1.3.39
   pyruvate + acetaldehyde ⇌ 4-hydroxy-2-oxopentanoate  (intracellular)
   Genes: VEJY3_06805 or MetaCyc_GJV8_1403_MONOMER

16. R02601, EC 4.2.1.-, 4.2.1.80
   H2O + 2-Hydroxy-2,4-pentadienoate ⇌ 4-hydroxy-2-oxopentanoate  (intracellular)
   Genes: VEJY3_06795 or MetaCyc_GJV8_1344_MONOMER or MetaCyc_GJV8_1401_MONOMER

17. 2-Hydroxymuconate semialdehyde:NAD+ 6-oxidoreductase, EC 1.2.1.-, 1.2.1.32, 1.2.1.85
   2-Hydroxymuconate semialdehyde + H2O + NAD(+) ⇌ H(+) + NADH(2-) + (3E)-2-oxohex-3-enedioate  (intracellular)
   Genes: MetaCyc_GJV8_1699_MONOMER

18. 4-Oxalocrotonate carboxy-lyase, EC 4.1.1.77
   H(+) + (3E)-2-oxohex-3-enedioate ⇌ CO(2) + 2-Hydroxy-2,4-pentadienoate  (intracellular)

19. 4-Carboxymuconolactone carboxy-lyase, EC 4.1.1.44
   H(+) + 2-(carboxylatomethyl)-5-oxo-2,5-dihydro-2-furoate(2-) ⇌ CO(2) + 5-oxo-4,5-dihydro-2-furylacetate  (intracellular)
   Genes: VEJY3_22546 or MetaCyc_GJV8_3640_MONOMER or MetaCyc_GJV8_4575_MONOMER

20. 4-carboxymethylbut-3-en-4-olide enol-lactonohydrolase, EC 3.1.1.24
   H2O + 5-oxo-4,5-dihydro-2-furylacetate ⇌ H(+) + 3-oxoadipate  (intracellular)
   Genes: VEJY3_17871 or MetaCyc_GJV8_380_MONOMER or MetaCyc_GJV8_996_MONOMER

21. 5-oxo-2,5-dihydrofuran-2-acetate delta3-delat2-isomerase, EC 5.3.3.4
   5-oxo-2,5-dihydro-2-furylacetate ⇌ 5-oxo-4,5-dihydro-2-furylacetate  (intracellular)
   Genes: VEJY3_17901 or MetaCyc_GJV8_3646_MONOMER

22. Acetyl-CoA:acetyl-CoA C-acetyltransferase, EC 2.3.1.16, 2.3.1.9
   CoA + acetoacetyl-CoA(4-) ⇌ 2 acetyl-CoA(4-)  (intracellular)
   Genes: VEJY3_17606 or VEJY3_18551 or VEJY3_20616

23. 4-carboxy-4-hydroxy-2-oxoadipate oxaloacetate-lyase (pyruvate-forming), EC 4.1.3.17, 4.1.3.-
   pyruvate + oxaloacetate ⇌ 2-hydroxy-4-oxobutane-1,2,4-tricarboxylate  (intracellular)
   Genes: VEJY3_18096 or MetaCyc_GJV8_3685_MONOMER

24. R04399, EC 4.2.1.-, 4.2.1.83
   (1E)-4-oxobut-1-ene-1,2,4-tricarboxylate + H2O ⇌ 2-hydroxy-4-oxobutane-1,2,4-tricarboxylate  (intracellular)
   Genes: VEJY3_18091 or MetaCyc_GJV8_3684_MONOMER

25. 4-hydroxy-4-methyl-2-oxoglutarate pyruvate-lyase (pyruvate-forming), EC 4.1.3.17
   2 pyruvate ⇌ 4-hydroxy-4-methyl-2-oxoglutarate(2-)  (intracellular)
   Genes: VEJY3_18096

26. 2,5-Dihydro-5-oxofuran-2-acetate lyase (decyclizing), EC 5.5.1.1
   H(+) + cis,cis-muconate ⇌ 5-oxo-2,5-dihydro-2-furylacetate  (intracellular)
   Genes: VEJY3_17896 or MetaCyc_GJV8_3645_MONOMER

27. benzoate:CoA ligase (AMP-forming), EC 6.2.1.25
   diphosphate(3-) + AMP + benzoyl-CoA ⇌ CoA + benzoate + ATP  (intracellular)
   Genes: MetaCyc_GJV8_3459_MONOMER

28. 2-Carboxy-2,5-dihydro-5-oxofuran-2-acetate lyase (decyclizing), EC 5.5.1.2
   H(+) + 3-carboxy-cis,cis-muconate(3-) ⇌ 2-(carboxylatomethyl)-5-oxo-2,5-dihydro-2-furoate(2-)  (intracellular)

29. R07839, EC 5.3.3.16
   (1E)-4-oxobut-1-ene-1,2,4-tricarboxylate ⇌ (1E)-4-oxobut-1-ene-1,2,4-tricarboxylate  (intracellular)
   Genes: VEJY3_18101

30. 2-pyrone-4,6-dicarboxylate lactonohydrolase, EC 3.1.1.57
   H(+) + (1E)-4-oxobut-1-ene-1,2,4-tricarboxylate ⇌ 2-oxo-2H-pyran-4,6-dicarboxylate + H2O  (intracellular)
   Genes: VEJY3_18106 or MetaCyc_GJV8_3687_MONOMER

Genes: VEJY3_00140, VEJY3_11375, MetaCyc_GJV8_3778_MONOMER, MetaCyc_GJV8_3779_MONOMER, MetaCyc_GJV8_4188_MONOMER, MetaCyc_GJV8_4189_MONOMER, VEJY3_17606, VEJY3_18551, VEJY3_20616, VEJY3_06805, MetaCyc_GJV8_1403_MONOMER, VEJY3_06795, MetaCyc_GJV8_1344_MONOMER, MetaCyc_GJV8_1401_MONOMER, VEJY3_06590, VEJY3_06600, VEJY3_18136, MetaCyc_GJV8_3693_MONOMER, VEJY3_20421, MetaCyc_GJV8_4153_MONOMER, VEJY3_18111, VEJY3_18116, MetaCyc_GJV8_3688_MONOMER, MetaCyc_GJV8_3689_MONOMER, VEJY3_18091, MetaCyc_GJV8_3684_MONOMER, VEJY3_18101, VEJY3_18106, MetaCyc_GJV8_3687_MONOMER, VEJY3_18096, MetaCyc_GJV8_3685_MONOMER, VEJY3_22546, MetaCyc_GJV8_3640_MONOMER, MetaCyc_GJV8_4575_MONOMER, VEJY3_17926, MetaCyc_GJV8_3651_MONOMER, VEJY3_17871, MetaCyc_GJV8_380_MONOMER, MetaCyc_GJV8_996_MONOMER, VEJY3_17901, MetaCyc_GJV8_3646_MONOMER, VEJY3_17896, MetaCyc_GJV8_3645_MONOMER, VEJY3_17906, MetaCyc_GJV8_3647_MONOMER, VEJY3_17911, VEJY3_17916, VEJY3_17921, MetaCyc_GJV8_3648_MONOMER, MetaCyc_GJV8_3649_MONOMER, VEJY3_06800, VEJY3_11000, MetaCyc_GJV8_3776_MONOMER, MetaCyc_GJV8_4704_MONOMER, MetaCyc_GJV8_1009_MONOMER, MetaCyc_GJV8_1402_MONOMER, MetaCyc_GJV8_1699_MONOMER, MetaCyc_GJV8_1730_MONOMER, MetaCyc_GJV8_1899_MONOMER, MetaCyc_GJV8_3674_MONOMER, MetaCyc_GJV8_3459_MONOMER